Iron-sulfur cluster biosynthesis in Vandammella animalimorsus

Class: Cofactor biosynthesis. Proteins placed by automatic annotation (unreviewed entries).

Member: cysteine desulfurase (EC 2.8.1.7). Genes: iscS (CK625_03665, A0A2A2ALF3)
  (sulfur carrier)-H + L-cysteine = (sulfur carrier)-SH + L-alanine [RHEA:43892]
